A KEGG organism pathway
Organism: Hippea maritima (Prokaryotes > Bacteria > Campylobacterota > Hippea)
Derived from the reference map by orthology, which does not show that the pathway is active here.

[Reaction sequence 1 (genes listed for only part of it)]
1. GTP => 2,5-Diamino-6-(5-phospho-D-ribosylamino)pyrimidin-4(3H)-one. GTP + 4 H2O <=> Formate + 2,5-Diamino-6-(5-phospho-D-ribosylamino)pyrimidin-4(3H)-one + 2 Orthophosphate (R00425, EC 3.5.4.25). Catalysed by 3,4-dihydroxy 2-butanone 4-phosphate synthase / GTP cyclohydrolase II: Hipma_1440.
2. 2,5-Diamino-6-(5-phospho-D-ribosylamino)pyrimidin-4(3H)-one => 5-Amino-6-(5'-phosphoribosylamino)uracil. 2,5-Diamino-6-(5-phospho-D-ribosylamino)pyrimidin-4(3H)-one + H2O <=> 5-Amino-6-(5'-phosphoribosylamino)uracil + Ammonia (R03459, EC 3.5.4.26). Catalysed by diaminohydroxyphosphoribosylaminopyrimidine deaminase / 5-amino-6-(5-phosphoribosylamino)uracil reductase: Hipma_1438.
3. 5-Amino-6-(5'-phosphoribosylamino)uracil => 5-Amino-6-(5'-phospho-D-ribitylamino)uracil. 5-Amino-6-(5'-phospho-D-ribitylamino)uracil + NADP+ <=> 5-Amino-6-(5'-phosphoribosylamino)uracil + NADPH + H+ (R03458, EC 1.1.1.193). Catalysed by diaminohydroxyphosphoribosylaminopyrimidine deaminase / 5-amino-6-(5-phosphoribosylamino)uracil reductase: Hipma_1438.
4. 5-Amino-6-(5'-phospho-D-ribitylamino)uracil => 5-Amino-6-(1-D-ribitylamino)uracil. Reaction R07280. No gene is listed for this step.
5. New starting compound: D-Ribulose 5-phosphate => L-3,4-Dihydroxybutan-2-one 4-phosphate. D-Ribulose 5-phosphate <=> L-3,4-Dihydroxybutan-2-one 4-phosphate + Formate (R07281, EC 4.1.99.12). Catalysed by 3,4-dihydroxy 2-butanone 4-phosphate synthase / GTP cyclohydrolase II: Hipma_1440.
6. 5-Amino-6-(1-D-ribitylamino)uracil + L-3,4-Dihydroxybutan-2-one 4-phosphate => 6,7-Dimethyl-8-(D-ribityl)lumazine. 5-Amino-6-(1-D-ribitylamino)uracil + L-3,4-Dihydroxybutan-2-one 4-phosphate <=> 6,7-Dimethyl-8-(D-ribityl)lumazine + 2 H2O + Orthophosphate (R04457, EC 2.5.1.78). Catalysed by 6,7-dimethyl-8-ribityllumazine synthase: Hipma_1441.
7. 6,7-Dimethyl-8-(D-ribityl)lumazine => Riboflavin. 2 6,7-Dimethyl-8-(D-ribityl)lumazine <=> Riboflavin + 5-Amino-6-(1-D-ribitylamino)uracil (R00066, EC 2.5.1.9). Catalysed by riboflavin synthase: Hipma_1439.
8. Riboflavin => FMN. ATP + Riboflavin <=> ADP + FMN (R00549, EC 2.7.1.26). Catalysed by riboflavin kinase / FMN adenylyltransferase: Hipma_1541.
9. FMN => FAD. ATP + FMN <=> Diphosphate + FAD (R00161, EC 2.7.7.2). Catalysed by riboflavin kinase / FMN adenylyltransferase: Hipma_1541.

[Further reactions]
* Dimethylallyl phosphate + Reduced FMN => Prenylated FMNH2. Dimethylallyl phosphate + Reduced FMN <=> Prenylated FMNH2 + Orthophosphate (R11225, EC 2.5.1.129). Catalysed by flavin prenyltransferase: Hipma_0726.

The pathway described above: Riboflavin metabolism - Hippea maritima
KEGG pathway hmr00740
Class: Metabolism > Metabolism of cofactors and vitamins
